AGORA2 Fusicatenibacter saccharivorans ERR1022307: Tyrosine metabolism
Organism: Fusicatenibacter saccharivorans ERR1022307
3 reactions and 4 genes.

1. prephenate dehydrogenase, EC 1.3.1.12
   NAD+ + Prephenate => 3-(4-hydroxyphenyl)pyruvate + CO2 + NADH  (cytosol)
   Genes: ERR1022307.contigs.RAST.CDS.491

2. Tyrosine Transaminase, EC 2.6.1.1, 2.6.1.5, 2.6.1.57, 2.6.1.9
   2-Oxoglutarate + L-tyrosine <=> 3-(4-hydroxyphenyl)pyruvate + L-glutamate  (cytosol)
   Genes: (ERR1022307.contigs.RAST.CDS.1492 or ERR1022307.contigs.RAST.CDS.2045) or ERR1022307.contigs.RAST.CDS.1492 or (ERR1022307.contigs.RAST.CDS.2771 and unknown gene)

3. PrephenateNADP+ oxidoreductase(decarboxylating), EC 1.3.1.13
   NADP+ + Prephenate => 3-(4-hydroxyphenyl)pyruvate + CO2 + NADPH  (cytosol)
   Genes: ERR1022307.contigs.RAST.CDS.491